Organism: Limosilactobacillus mucosae LM1. Proteins placed by automatic annotation (unreviewed entries).

Sub-pathway: UDP from UMP (UMPK route)
Step 1 of 1: UMP kinase (EC 2.7.4.22). Genes: pyrH (LBLM1_07230, A0A0D4CL19)
  UMP + ATP = UDP + ADP [RHEA:24400]

Sub-pathway: CTP from UDP
Step 2 of 2: CTP synthase (glutamine hydrolyzing) (EC 6.3.4.2). Genes: pyrG (LBLM1_09955, A0A0D4CMB3)
  UTP + L-glutamine + ATP + H2O = CTP + L-glutamate + ADP + phosphate + 2 H(+) [RHEA:26426]
  L-glutamine + H2O = L-glutamate + NH4(+) [RHEA:15889]
  UTP + NH4(+) + ATP = CTP + ADP + phosphate + 2 H(+) [RHEA:16597]

Pathway: CTP biosynthesis via de novo pathway (pyrimidine metabolism) in Limosilactobacillus mucosae LM1.
